One subsystem of EMBL GEMs Roseovarius lutimaris DSM 28463, a genome-scale metabolic model of Roseovarius lutimaris DSM 28463: 57 reactions and 37 genes.
The model file names no subsystems; reactions are grouped by the subsystem or pathway that their identifiers have in BiGG, VMH, KEGG or MetaCyc, so a group may be only a fragment of its pathway.

1. Acyl-CoA dehydrogenase (butanoyl-CoA), EC 1.3.99.3
   Butanoyl-CoA + FAD <-> Crotonoyl-CoA + FADH2  (cytosol)
   Genes: WP_092834928.1 or WP_092836291.1 or WP_092840074.1 or WP_092840080.1 or WP_092841647.1 or WP_092842227.1 or WP_092842308.1

2. 3-hydroxyacyl-CoA dehydratase (3-hydroxybutanoyl-CoA), EC 4.2.1.55
   (S)-3-Hydroxybutanoyl-CoA <-> Crotonoyl-CoA + H2O  (cytosol)
   Genes: WP_092833653.1 or WP_092836104.1 or WP_092839450.1 or WP_092840582.1 or WP_092840767.1 or WP_092841189.1

3. Acyl-CoA dehydrogenase (hexanoyl-CoA), EC 1.3.99.3
   FAD + Hexanoyl-CoA (n-C6:0CoA) <-> FADH2 + Trans-Hex-2-enoyl-CoA  (cytosol)
   Genes: WP_092834928.1 or WP_092836291.1 or WP_092840074.1 or WP_092840080.1 or WP_092841647.1 or WP_092842227.1 or WP_092842308.1

4. 3-hydroxyacyl-CoA dehydratase (3-hydroxyhexanoyl-CoA), EC 4.2.1.74
   (S)-3-Hydroxyhexanoyl-CoA <-> H2O + Trans-Hex-2-enoyl-CoA  (cytosol)
   Genes: WP_092833653.1 or WP_092836104.1 or WP_092839450.1 or WP_092840582.1 or WP_092840767.1 or WP_092841189.1

5. Acyl-CoA dehydrogenase (octanoyl-CoA), EC 1.3.99.3
   FAD + Octanoyl-CoA (n-C8:0CoA) <-> FADH2 + Trans-Oct-2-enoyl-CoA  (cytosol)
   Genes: WP_092834928.1 or WP_092836291.1 or WP_092840074.1 or WP_092841647.1 or WP_092842227.1 or WP_092842308.1

6. 3-hydroxyacyl-CoA dehydratase (3-hydroxyoctanoyl-CoA), EC 4.2.1.74
   (S)-3-Hydroxyoctanoyl-CoA <-> H2O + Trans-Oct-2-enoyl-CoA  (cytosol)
   Genes: WP_092833653.1 or WP_092836104.1 or WP_092839450.1 or WP_092840582.1 or WP_092840767.1 or WP_092841189.1

7. Acyl-CoA dehydrogenase (dodecanoyl-CoA), EC 1.3.99.3
   Dodecanoyl-CoA (n-C12:0CoA) + FAD -> Trans-Dodec-2-enoyl-CoA + FADH2  (cytosol)
   Genes: WP_092834928.1 or WP_092836291.1 or WP_092840074.1 or WP_092841647.1 or WP_092842227.1 or WP_092842308.1

8. 3-hydroxyacyl-CoA dehydratase (3-hydroxydodecanoyl-CoA), EC 4.2.1.74
   (S)-3-Hydroxydodecanoyl-CoA <-> Trans-Dodec-2-enoyl-CoA + H2O  (cytosol)
   Genes: WP_092833653.1 or WP_092836104.1 or WP_092839450.1 or WP_092840582.1 or WP_092840767.1 or WP_092841189.1

9. Acyl-CoA dehydrogenase (tetradecanoyl-CoA), EC 1.3.99.3
   FAD + Tetradecanoyl-CoA (n-C14:0CoA) <-> FADH2 + Trans-Tetradec-2-enoyl-CoA  (cytosol)
   Genes: WP_092834928.1 or WP_092836291.1 or WP_092840074.1 or WP_092841647.1 or WP_092842227.1 or WP_092842308.1

10. 3-cis-2-trans-enoyl-CoA isomerase, EC 5.3.3.8
   Tetradecenoyl-CoA (n-C14:1CoA) <-> Trans-Tetradec-2-enoyl-CoA  (cytosol)
   Genes: WP_092833653.1 or WP_092836104.1 or WP_092839450.1 or WP_092840767.1

11. 3-hydroxyacyl-CoA dehydratase (3-hydroxytetradecanoyl-CoA), EC 4.2.1.74
   (S)-3-Hydroxytetradecanoyl-CoA <-> H2O + Trans-Tetradec-2-enoyl-CoA  (cytosol)
   Genes: WP_092833653.1 or WP_092836104.1 or WP_092839450.1 or WP_092840582.1 or WP_092840767.1 or WP_092841189.1

12. Acyl-CoA dehydrogenase (octadecanoyl-CoA)
   FAD + Stearoyl-CoA (n-C18:0CoA) <-> FADH2 + Trans-Octadec-2-enoyl-CoA  (cytosol)
   Genes: WP_092834928.1 or WP_092836291.1 or WP_092840074.1 or WP_092841647.1 or WP_092842227.1 or WP_092842308.1

13. 3-cis-2-trans-enoyl-CoA isomerase, EC 5.3.3.8
   Octadecenoyl-CoA (n-C18:1CoA) <-> Trans-Octadec-2-enoyl-CoA  (cytosol)
   Genes: WP_092833653.1 or WP_092836104.1 or WP_092839450.1 or WP_092840767.1

14. 3-hydroxyacyl-CoA dehydratase (3-hydroxyoctadecanoyl-CoA), EC 4.2.1.134
   (S)-3-Hydroxyoctadecanoyl-CoA <-> H2O + Trans-Octadec-2-enoyl-CoA  (cytosol)
   Genes: WP_092833653.1 or WP_092836104.1 or WP_092839450.1 or WP_092840767.1 or WP_092841189.1

15. 3-cis-2-trans-enoyl-CoA isomerase, EC 5.3.3.8
   Hexadecenoyl-CoA (n-C16:1CoA) <-> Trans-Hexadec-2-enoyl-CoA  (cytosol)
   Genes: WP_092833653.1 or WP_092836104.1 or WP_092839450.1 or WP_092840767.1

16. Acyl-CoA dehydrogenase (hexadecanoyl-CoA), EC 1.3.99.3
   FAD + Palmitoyl-CoA (n-C16:0CoA) <-> FADH2 + Trans-Hexadec-2-enoyl-CoA  (cytosol)
   Genes: WP_092834928.1 or WP_092836291.1 or WP_092840074.1 or WP_092841647.1 or WP_092842227.1 or WP_092842308.1

17. 3-hydroxyacyl-CoA dehydratase (3-hydroxyhexadecanoyl-CoA), EC 4.2.1.74
   (S)-3-Hydroxyhexadecanoyl-CoA <-> H2O + Trans-Hexadec-2-enoyl-CoA  (cytosol)
   Genes: WP_092833653.1 or WP_092836104.1 or WP_092839450.1 or WP_092840582.1 or WP_092840767.1 or WP_092841189.1

18. Acetyl-CoA C-acetyltransferase, EC 2.3.1.9
   2 Acetyl-CoA <-> Acetoacetyl-CoA + CoA  (cytosol)
   Genes: WP_092835199.1 or WP_092835351.1 or WP_092835979.1 or WP_092840089.1 or WP_092842283.1

19. 3-hydroxyacyl-CoA dehydrogenase (acetoacetyl-CoA), EC 1.1.1.35
   Acetoacetyl-CoA + H+ + NADH <-> (S)-3-Hydroxybutanoyl-CoA + NAD+  (cytosol)
   Genes: WP_092841189.1 or WP_092841431.1 or WP_092842228.1

20. 3-hydroxyacyl-CoA dehydrogenase (acetoacetyl-CoA), EC 1.1.1.35
   (S)-3-Hydroxybutanoyl-CoA + NAD+ -> Acetoacetyl-CoA + H+ + NADH  (cytosol)
   Genes: WP_092837213.1 or WP_092841189.1

21. 3-ketoacyl-CoA thiolase, EC 2.3.1.9
   Acetoacetyl-CoA + CoA -> 2 Acetyl-CoA  (cytosol)
   Genes: WP_092842096.1

22. Acetyl-CoA C-acyltransferase (butanoyl-CoA) (r), EC 2.3.1.9
   Acetyl-CoA + Butanoyl-CoA <-> 3-Oxohexanoyl-CoA + CoA  (cytosol)
   Genes: WP_092835199.1 or WP_092835979.1 or WP_092840089.1

23. 3-hydroxyacyl-CoA dehydrogenase (3-oxohexanoyl-CoA), EC 1.1.1.35
   3-Oxohexanoyl-CoA + H+ + NADH <-> (S)-3-Hydroxyhexanoyl-CoA + NAD+  (cytosol)
   Genes: WP_092841189.1 or WP_092841431.1 or WP_092842228.1

24. 3-hydroxyacyl-CoA dehydrogenase (3-oxohexanoyl-CoA), EC 1.1.1.35
   (S)-3-Hydroxyhexanoyl-CoA + NAD+ -> 3-Oxohexanoyl-CoA + H+ + NADH  (cytosol)
   Genes: WP_092837213.1 or WP_092841189.1

25. Acetyl-CoA C-acyltransferase (hexanoyl-CoA) (r), EC 2.3.1.9
   Acetyl-CoA + Hexanoyl-CoA (n-C6:0CoA) <-> 3-Oxooctanoyl-CoA + CoA  (cytosol)
   Genes: WP_092835979.1 or WP_092840089.1

26. 3-hydroxyacyl-CoA dehydrogenase (3-oxooctanoyl-CoA), EC 1.1.1.35
   3-Oxooctanoyl-CoA + H+ + NADH <-> (S)-3-Hydroxyoctanoyl-CoA + NAD+  (cytosol)
   Genes: WP_092841189.1 or WP_092841431.1 or WP_092842228.1

27. 3-hydroxyacyl-CoA dehydrogenase (3-oxooctanoyl-CoA), EC 1.1.1.35
   (S)-3-Hydroxyoctanoyl-CoA + NAD+ -> 3-Oxooctanoyl-CoA + H+ + NADH  (cytosol)
   Genes: WP_092837213.1 or WP_092841189.1

28. Acetyl-CoA C-acyltransferase (octanoyl-CoA) (r), EC 2.3.1.9
   Acetyl-CoA + Octanoyl-CoA (n-C8:0CoA) <-> 3-Oxodecanoyl-CoA + CoA  (cytosol)
   Genes: WP_092835979.1 or WP_092840089.1

29. 3-hydroxyacyl-CoA dehydrogenase (3-oxodecanoyl-CoA), EC 1.1.1.35
   3-Oxodecanoyl-CoA + H+ + NADH <-> (S)-3-Hydroxydecanoyl-CoA + NAD+  (cytosol)
   Genes: WP_092841189.1 or WP_092841431.1 or WP_092842228.1

30. 3-hydroxyacyl-CoA dehydratase (3-hydroxydecanoyl-CoA), EC 4.2.1.74
   (S)-3-Hydroxydecanoyl-CoA <-> Trans-Dec-2-enoyl-CoA + H2O  (cytosol)
   Genes: WP_092833653.1 or WP_092836104.1 or WP_092839450.1 or WP_092840582.1 or WP_092840767.1 or WP_092841189.1

31. Acyl-CoA dehydrogenase (decanoyl-CoA), EC 1.3.99.3
   Decanoyl-CoA (n-C10:0CoA) + FAD <-> Trans-Dec-2-enoyl-CoA + FADH2  (cytosol)
   Genes: WP_092834928.1 or WP_092836291.1 or WP_092840074.1 or WP_092841647.1 or WP_092842227.1 or WP_092842308.1

32. 3-hydroxyacyl-CoA dehydrogenase (3-oxodecanoyl-CoA), EC 1.1.1.35
   (S)-3-Hydroxydecanoyl-CoA + NAD+ -> 3-Oxodecanoyl-CoA + H+ + NADH  (cytosol)
   Genes: WP_092837213.1 or WP_092841189.1

33. Acetyl-CoA C-acyltransferase (dodecanoyl-CoA) (r), EC 2.3.1.9
   Acetyl-CoA + Dodecanoyl-CoA (n-C12:0CoA) <-> 3-Oxotetradecanoyl-CoA + CoA  (cytosol)
   Genes: WP_092835979.1 or WP_092840089.1

34. 3-hydroxyacyl-CoA dehydrogenase (3-oxotetradecanoyl-CoA), EC 1.1.1.35
   3-Oxotetradecanoyl-CoA + H+ + NADH <-> (S)-3-Hydroxytetradecanoyl-CoA + NAD+  (cytosol)
   Genes: WP_092841189.1 or WP_092841431.1 or WP_092842228.1

35. 3-hydroxyacyl-CoA dehydrogenase (3-oxotetradecanoyl-CoA), EC 1.1.1.35
   (S)-3-Hydroxytetradecanoyl-CoA + NAD+ -> 3-Oxotetradecanoyl-CoA + H+ + NADH  (cytosol)
   Genes: WP_092837213.1 or WP_092841189.1

36. Acetyl-CoA C-acyltransferase (tetradecanoyl-CoA) (r), EC 2.3.1.9
   Acetyl-CoA + Tetradecanoyl-CoA (n-C14:0CoA) <-> 3-Oxohexadecanoyl-CoA + CoA  (cytosol)
   Genes: WP_092835979.1 or WP_092840089.1

37. 3-hydroxyacyl-CoA dehydrogenase (3-oxohexadecanoyl-CoA), EC 1.1.1.35
   3-Oxohexadecanoyl-CoA + H+ + NADH <-> (S)-3-Hydroxyhexadecanoyl-CoA + NAD+  (cytosol)
   Genes: WP_092841189.1 or WP_092841431.1 or WP_092842228.1

38. 3-hydroxyacyl-CoA dehydrogenase (3-oxohexadecanoyl-CoA), EC 1.1.1.35
   (S)-3-Hydroxyhexadecanoyl-CoA + NAD+ -> 3-Oxohexadecanoyl-CoA + H+ + NADH  (cytosol)
   Genes: WP_092837213.1 or WP_092841189.1

39. Acetyl-CoA acyltransferase (hexadecanoyl-CoA), (r)
   3-Oxooctadecanoyl-CoA + CoA <-> Acetyl-CoA + Palmitoyl-CoA (n-C16:0CoA)  (cytosol)
   Genes: WP_092840089.1

40. Acetyl-CoA carboxylase, EC 6.4.1.2
   Acetyl-CoA + ATP + Bicarbonate -> ADP + H+ + Malonyl-CoA + Phosphate  (cytosol)
   Genes: (WP_092838025.1 and WP_092840248.1 and WP_092840262.1 and WP_092841154.1) or (WP_092840248.1 and WP_092840262.1 and WP_092841154.1 and WP_092841155.1)

41. Malonyl-CoA-ACP transacylase, EC 2.3.1.86
   Acyl carrier protein + Malonyl-CoA <-> CoA + Malonyl-[acyl-carrier protein]  (cytosol)
   Genes: WP_092836774.1 or (WP_092836774.1 and WP_092836780.1)

42. Fatty acid biosynthesis (n-C12:0)
   Acetoacetyl-ACP + 14 H+ + 4 Malonyl-[acyl-carrier protein] + 10 NADPH -> 4 Acyl carrier protein + 4 CO2 + Dodecanoyl-ACP (n-C12:0ACP) + 5 H2O + 10 NADP+  (cytosol)
   Genes: (WP_092833246.1 and WP_092836450.1 and WP_092836777.1 and WP_092837038.1) or (WP_092833246.1 and WP_092836777.1 and WP_092836783.1 and WP_092837038.1) or (WP_092836447.1 and WP_092836450.1 and WP_092836777.1 and WP_092837038.1) or (WP_092836447.1 and WP_092836777.1 and WP_092836783.1 and WP_092837038.1)

43. Acetyl-CoA ACP transacylase, EC 2.3.1.86
   Acyl carrier protein + Acetyl-CoA <-> Acetyl-ACP + CoA  (cytosol)
   Genes: WP_092836450.1 or WP_092836783.1 or WP_092837231.1

44. Beta-ketoacyl-ACP synthase, EC 2.3.1.86
   Acetyl-ACP + H+ + Malonyl-[acyl-carrier protein] -> Acyl carrier protein + Acetoacetyl-ACP + CO2  (cytosol)
   Genes: WP_092833497.1 or WP_092836450.1 or WP_092836783.1 or WP_092837231.1

45. Fatty acid biosynthesis (n-C14:0)
   Acetoacetyl-ACP + 17 H+ + 5 Malonyl-[acyl-carrier protein] + 12 NADPH -> 5 Acyl carrier protein + 5 CO2 + 6 H2O + Myristoyl-ACP (n-C14:0ACP) + 12 NADP+  (cytosol)
   Genes: (WP_092833246.1 and WP_092836450.1 and WP_092836777.1 and WP_092837038.1) or (WP_092833246.1 and WP_092836777.1 and WP_092836783.1 and WP_092837038.1) or (WP_092836447.1 and WP_092836450.1 and WP_092836777.1 and WP_092837038.1) or (WP_092836447.1 and WP_092836777.1 and WP_092836783.1 and WP_092837038.1)

46. Fatty acid biosynthesis (n-C14:1)
   Acetoacetyl-ACP + 16 H+ + 5 Malonyl-[acyl-carrier protein] + 11 NADPH -> 5 Acyl carrier protein + 5 CO2 + 6 H2O + 11 NADP+ + Cis-tetradec-7-enoyl-[acyl-carrier protein] (n-C14:1)  (cytosol)
   Genes: WP_092833246.1 and WP_092836447.1 and WP_092836450.1 and WP_092836777.1 and WP_092837038.1

47. Fatty acid biosynthesis (n-C16:0)
   Acetoacetyl-ACP + 20 H+ + 6 Malonyl-[acyl-carrier protein] + 14 NADPH -> 6 Acyl carrier protein + 6 CO2 + 7 H2O + 14 NADP+ + Palmitoyl-ACP (n-C16:0ACP)  (cytosol)
   Genes: (WP_092833246.1 and WP_092836450.1 and WP_092836777.1 and WP_092837038.1) or (WP_092833246.1 and WP_092836777.1 and WP_092836783.1 and WP_092837038.1) or (WP_092836447.1 and WP_092836450.1 and WP_092836777.1 and WP_092837038.1) or (WP_092836447.1 and WP_092836777.1 and WP_092836783.1 and WP_092837038.1)

48. Fatty acid biosynthesis (n-C16:1)
   Acetoacetyl-ACP + 19 H+ + 6 Malonyl-[acyl-carrier protein] + 13 NADPH -> 6 Acyl carrier protein + 6 CO2 + 7 H2O + Cis-hexadec-9-enoyl-[acyl-carrier protein] (n-C16:1) + 13 NADP+  (cytosol)
   Genes: WP_092833246.1 and WP_092836447.1 and WP_092836450.1 and WP_092836777.1 and WP_092837038.1

49. Fatty acid biosynthesis (n-C18:1)
   Acetoacetyl-ACP + 22 H+ + 7 Malonyl-[acyl-carrier protein] + 15 NADPH -> 7 Acyl carrier protein + 7 CO2 + 8 H2O + 15 NADP+ + Cis-octadec-11-enoyl-[acyl-carrier protein] (n-C18:1)  (cytosol)
   Genes: WP_092833246.1 and WP_092836447.1 and WP_092836450.1 and WP_092836777.1 and WP_092836783.1 and WP_092837038.1

50. 3-hydroxy-myristoyl-ACP synthesis
   Dodecanoyl-ACP (n-C12:0ACP) + 2 H+ + Malonyl-[acyl-carrier protein] + NADPH -> (R)-3-Hydroxytetradecanoyl-[acyl-carrier protein] + Acyl carrier protein + CO2 + NADP+  (cytosol)
   Genes: (WP_092836450.1 and WP_092836777.1) or (WP_092836777.1 and WP_092836783.1)

51. Beta-ketoacyl-ACP synthase (2), EC 2.3.1.180
   Acetyl-CoA + H+ + Malonyl-[acyl-carrier protein] -> Acetoacetyl-ACP + CO2 + CoA  (cytosol)
   Genes: WP_092836783.1 or WP_092837231.1

52. Malonyl-ACP decarboxylase, EC 4.1.1.87
   H+ + Malonyl-[acyl-carrier protein] -> Acetyl-ACP + CO2  (cytosol)
   Genes: WP_092833497.1 or WP_092836450.1 or WP_092836783.1 or WP_092837231.1

53. Acetyl-CoA C-acyltransferase (decanoyl-CoA) (r), EC 2.3.1.9
   3-Oxododecanoyl-CoA + CoA -> Acetyl-CoA + Decanoyl-CoA (n-C10:0CoA)  (cytosol)
   Genes: WP_092835979.1 or WP_092840089.1

54. 3-hydroxyacyl-CoA dehydrogenase (3-oxododecanoyl-CoA), EC 1.1.1.35
   3-Oxododecanoyl-CoA + H+ + NADH <-> (S)-3-Hydroxydodecanoyl-CoA + NAD+  (cytosol)
   Genes: WP_092841189.1 or WP_092841431.1 or WP_092842228.1

55. 3-hydroxyacyl-CoA dehydrogenase (3-oxododecanoyl-CoA), EC 1.1.1.35
   (S)-3-Hydroxydodecanoyl-CoA + NAD+ -> 3-Oxododecanoyl-CoA + H+ + NADH  (cytosol)
   Genes: WP_092837213.1 or WP_092841189.1

56. 3-hydroxyacyl-CoA dehydrogenase (3-oxooctadecanoyl-CoA), peroxisomal, EC 1.1.1.35
   3-Oxooctadecanoyl-CoA + H+ + NADH <-> (S)-3-Hydroxyoctadecanoyl-CoA + NAD+  (cytosol)
   Genes: WP_092841189.1 or WP_092841431.1 or WP_092842228.1

57. 3-hydroxyacyl-CoA dehydrogenase (3-oxooctadecanoyl-CoA), EC 1.1.1.35
   (S)-3-Hydroxyoctadecanoyl-CoA + NAD+ -> 3-Oxooctadecanoyl-CoA + H+ + NADH  (cytosol)
   Genes: WP_092841189.1

Genes: WP_092835199.1, WP_092835351.1, WP_092835979.1, WP_092840089.1, WP_092842283.1, WP_092838025.1, WP_092840248.1, WP_092840262.1, WP_092841154.1, WP_092841155.1, WP_092834928.1, WP_092836291.1, WP_092840074.1, WP_092840080.1, WP_092841647.1, WP_092842227.1, WP_092842308.1, WP_092836450.1, WP_092836783.1, WP_092837231.1, WP_092833246.1, WP_092836777.1, WP_092837038.1, WP_092836447.1, WP_092833653.1, WP_092836104.1, WP_092839450.1, WP_092840767.1, WP_092840582.1, WP_092841189.1, WP_092841431.1, WP_092842228.1, WP_092837213.1, WP_092833497.1, WP_092842096.1, WP_092836774.1, WP_092836780.1

Subsystem: Membrane Lipid Metabolism